DTDP-L-rhamnose biosynthesis in Azospirillum palustre

Class: Carbohydrate biosynthesis. Proteins placed by automatic annotation (unreviewed entries).

Member: dTDP-4-dehydrorhamnose 3,5-epimerase (EC 5.1.3.13). Genes: rfbC (CRT60_01635, A0A2B8BN31)
  dTDP-4-dehydro-6-deoxy-alpha-D-glucose = dTDP-4-dehydro-beta-L-rhamnose [RHEA:16969]
Member: dTDP-4-dehydrorhamnose reductase (EC 1.1.1.133). Genes: rfbD (CRT60_01625, A0A2B8BNP0)
  dTDP-beta-L-rhamnose + NADP(+) = dTDP-4-dehydro-beta-L-rhamnose + NADPH + H(+) [RHEA:21796]
